Cationic antimicrobial peptide (CAMP) resistance - Stutzerimonas decontaminans
KEGG pathway pstu01503
Organism: Stutzerimonas decontaminans (Prokaryotes > Bacteria > other Gammaproteobacteria > Stutzerimonas)
Derived from the reference map by orthology, which does not show that the pathway is active here.
Class: Human Diseases > Drug resistance: antimicrobial

Interactions and regulation (reference wiring, genes placed by orthology):
- C18G peptide activates UIB01_19660 [phoQ].
- UIB01_19660 [phoQ] activates UIB01_19655 [phoP].
- UIB01_08945 [cpxR] induces expression of UIB01_02870 [amiABC], UIB01_11870 [ldtA_B_C_E], UIB01_16015 [degP], UIB01_00940 [dsbA] and UIB01_07605 [PPIA].
- UIB01_01535 [acrA]/UIB01_05375 [acrA]/UIB01_22370 [acrA] binds UIB01_01540 [acrB]/UIB01_05370 [acrB]/UIB01_22365 [acrB].
- The complex of UIB01_01535 [acrA]/UIB01_05375 [acrA]/UIB01_22370 [acrA] + UIB01_01540 [acrB]/UIB01_05370 [acrB]/UIB01_22365 [acrB] binds UIB01_02130 [tolC]/UIB01_20575 [tolC].
- UIB01_14310 [lpxA] activates KDO2-lipid A.

Genes:
- UIB01_19660: histidine kinase [K07637; EC 2.7.13.3]
- UIB01_19655: transcriptional regulator [K07660]
- UIB01_08945: chemotaxis protein CheY [K07662]
- UIB01_02870: N-acetylmuramoyl-L-alanine amidase [K01448; EC 3.5.1.28]
- UIB01_11870: hypothetical protein [K19236]
- UIB01_16015: serine peptidase [K04771; EC 3.4.21.107]
- UIB01_00940: thiol:disulfide interchange protein [K03673; EC 1.8.4.15]
- UIB01_07605: peptidylprolyl isomerase [K03767; EC 5.2.1.8]
- UIB01_01535: antibiotic transporter [K03585]
- UIB01_05375: RND transporter [K03585]
- UIB01_22370: antibiotic transporter [K03585]
- UIB01_01540: multidrug transporter [K18138]
- UIB01_05370: acriflavine resistance protein B [K18138]
- UIB01_22365: multidrug transporter [K18138]
- UIB01_02130: channel protein TolC [K12340]
- UIB01_20575: channel protein TolC [K12340]
- UIB01_14310: UDP-N-acetylglucosamine acyltransferase [K00677; EC 2.3.1.129]
